Fatty acid biosynthesis in Nocardiopsis metallicus

Class: Lipid metabolism. Proteins placed by automatic annotation (unreviewed entries).

Member: beta-ketoacyl-[acyl-carrier-protein] synthase III (EC 2.3.1.180). Genes: fabH (HNR07_002406, A0A840W348)
  malonyl-[ACP] + acetyl-CoA + H(+) = 3-oxobutanoyl-[ACP] + CO2 + CoA [RHEA:12080]
Member: beta-ketoacyl-[acyl-carrier-protein] synthase I (EC 2.3.1.41); beta-ketoacyl-[acyl-carrier-protein] synthase II (EC 2.3.1.179). Genes: HNR07_002408 (A0A840WE33)
  a fatty acyl-[ACP] + malonyl-[ACP] + H(+) = a 3-oxoacyl-[ACP] + holo-[ACP] + CO2 [RHEA:22836]
  (9Z)-hexadecenoyl-[ACP] + malonyl-[ACP] + H(+) = 3-oxo-(11Z)-octadecenoyl-[ACP] + holo-[ACP] + CO2 [RHEA:55040]
Other members. Genes: acpP (HNR07_002407, A0A840W315)
